Organism: Parasphaerochaeta coccoides DSM 17374, genome GCF_000208385.1 (Spirochaetota); 13 of 18 orthologous groups of one pathway present.

- Hxk, Hexokinase (COG5026; EC 2.7.1.1): SPICO_RS05440 (WP_013739677.1, 435 aa)
  a D-hexose + ATP = a D-hexose 6-phosphate + ADP + H(+)
- Pgi, Glucose-6-phosphate isomerase (COG0166; EC 5.3.1.9): SPICO_RS09110 (WP_013740377.1, 527 aa)
  alpha-D-glucose 6-phosphate = beta-D-fructose 6-phosphate
- OxdD, Oxalate decarboxylase/archaeal phosphoglucose isomerase (COG2140; EC 5.3.1.9): SPICO_RS00050 (WP_013738648.1, 192 aa)
  alpha-D-glucose 6-phosphate = beta-D-fructose 6-phosphate
- PfkA, 6-phosphofructokinase, ATP- or PPi-dependent (COG0205; EC 2.7.1.11;EC 2.7.1.90): SPICO_RS04590 (WP_013739509.1, 552 aa), SPICO_RS09120 (WP_013740379.1, 442 aa)
  beta-D-fructose 6-phosphate + ATP = beta-D-fructose 1,6-bisphosphate + ADP + H(+); beta-D-fructose 6-phosphate + diphosphate = beta-D-fructose 1,6-bisphosphate + phosphate + H(+)
- RbsK, 6-phosphofructokinase, ribokinase family (COG0524; EC 2.7.1.11): SPICO_RS00105 (WP_013738659.1, 319 aa), SPICO_RS00130 (WP_013738664.1, 338 aa), SPICO_RS00205 (WP_013738680.1, 346 aa), SPICO_RS04880 (WP_013739566.1, 319 aa), SPICO_RS06425 (WP_013739859.1, 294 aa)
  beta-D-fructose 6-phosphate + ATP = beta-D-fructose 1,6-bisphosphate + ADP + H(+)
- Fba, Fructose bisphosphate aldolase, class II (COG0191; EC 4.1.2.13): SPICO_RS04775 (WP_013739545.1, 330 aa)
  beta-D-fructose 1,6-bisphosphate = D-glyceraldehyde 3-phosphate + dihydroxyacetone phosphate
- Fba1, Fructose bisphosphate aldolase, class I (COG3588; EC 4.1.2.13): SPICO_RS08200 (WP_013740202.1, 295 aa)
  beta-D-fructose 1,6-bisphosphate = D-glyceraldehyde 3-phosphate + dihydroxyacetone phosphate
- TpiA, Triosephosphate isomerase (COG0149; EC 5.3.1.1): SPICO_RS02390 (WP_013739097.1, 252 aa)
  D-glyceraldehyde 3-phosphate = dihydroxyacetone phosphate
- GapA, Glyceraldehyde-3-phosphate dehydrogenase (COG0057; EC 1.2.1.12): SPICO_RS00425 (WP_013738724.1, 344 aa), SPICO_RS02380 (WP_013739095.1, 335 aa)
  D-glyceraldehyde 3-phosphate + phosphate + NAD(+) = (2R)-3-phospho-glyceroyl phosphate + NADH + H(+)
- Pgk, 3-phosphoglycerate kinase (COG0126; EC 2.7.2.3): SPICO_RS00430 (WP_013738725.1, 434 aa), SPICO_RS02385 (WP_013739096.1, 394 aa)
  (2R)-3-phosphoglycerate + ATP = (2R)-3-phospho-glyceroyl phosphate + ADP
- GpmA, Phosphoglycerate mutase, BPG-dependent (COG0588; EC 5.4.2.11): SPICO_RS02135 (WP_013739048.1, 249 aa)
  (2R)-2-phosphoglycerate = (2R)-3-phosphoglycerate
- Eno, Enolase (COG0148; EC 4.2.1.11): SPICO_RS06085 (WP_013739795.1, 431 aa)
  (2R)-2-phosphoglycerate = phosphoenolpyruvate + H2O
- PykF, Pyruvate kinase (COG0469; EC 2.7.1.40): SPICO_RS01735 (WP_013738975.1, 472 aa)
  pyruvate + ATP = phosphoenolpyruvate + ADP + H(+)
Not found in this genome: Glk (COG0837), Pfk2 (COG4809), FbaB (COG1830), GpmI (COG0696), ApgM (COG3635)

Pathway or system: Glycolysis.
